Formaldehyde degradation in Tuwongella immobilis

Class: One-carbon metabolism. Proteins placed by automatic annotation (unreviewed entries).

Sub-pathway: formate from formaldehyde (H(4)MPT route)
Step 3 of 5: methenyltetrahydromethanopterin cyclohydrolase (EC 3.5.4.27). Genes: mch (GMBLW1_05840, A0A6C2YPI6)
  5,10-methenyl-5,6,7,8-tetrahydromethanopterin + H2O = N(5)-formyl-5,6,7,8-tetrahydromethanopterin + H(+) [RHEA:19053]
Step 4 of 5: formylmethanofuran--tetrahydromethanopterin N-formyltransferase (EC 2.3.1.101). Genes: ffsA (GMBLW1_28450, A0A6C2YJ53)
  N-formylmethanofuran + 5,6,7,8-tetrahydromethanopterin + H(+) = N(5)-formyl-5,6,7,8-tetrahydromethanopterin + methanofuran [RHEA:18061]
